# Vitamin B6 metabolism - Streptomyces stoeckheimensis
KEGG pathway ssto00750
Organism: Streptomyces stoeckheimensis (Prokaryotes > Bacteria > Actinomycetota > Streptomyces)
Derived from the reference map by orthology, which does not show that the pathway is active here.
Only part of this genome's gene assignments is listed here.
Class: Metabolism > Metabolism of cofactors and vitamins

[Reactions]
- 2-Oxo-3-hydroxy-4-phosphobutanoate <=> O-Phospho-4-hydroxy-L-threonine. O-Phospho-4-hydroxy-L-threonine + 2-Oxoglutarate <=> 2-Oxo-3-hydroxy-4-phosphobutanoate + L-Glutamate (R05085, EC 2.6.1.52). Catalysed by phosphoserine aminotransferase: serC (ACE1OC_23050).
- D-Ribose 5-phosphate + D-Glyceraldehyde 3-phosphate + L-Glutamine => Pyridoxal phosphate. D-Ribose 5-phosphate + D-Glyceraldehyde 3-phosphate + L-Glutamine <=> Pyridoxal phosphate + L-Glutamate + 3 H2O + Orthophosphate (R10089, EC 4.3.3.6). Catalysed by pyridoxal 5'-phosphate synthase pdxS subunit: pdxS (ACE1OC_32740); pyridoxal 5'-phosphate synthase pdxT subunit: pdxT (ACE1OC_32745).

[Modules complete in this genome]
- Pyridoxal phosphate biosynthesis, R5P + glyceraldehyde-3P + glutamine => pyridoxal-P (M00916)
